Amphetamine addiction - Suncus etruscus (white-toothed pygmy shrew)
KEGG pathway setr05031
Organism: Suncus etruscus (white-toothed pygmy shrew) (Eukaryotes > Animals > Mammals > Eulipotyphla)
Projected from a reference pathway through KEGG orthologs, so not all of it need apply to this organism.
Class: Human Diseases > Substance dependence

Interactions and regulation (reference wiring, genes placed by orthology)
Dopamine activates DRD1.
Amfetamine (INN) inhibits MAOA/MAOB.
PRKCA/PRKCB/PRKCG activates SLC6A3.
SLC6A3 binds STX1A.
L-Glutamate activates GRIN1 group (GRIN1, GRIN2A, GRIN2B, GRIN2C, GRIN2D, GRIN3A, GRIN3B) and GRIA1 group (GRIA1, GRIA2, GRIA3, GRIA4).
Calcium cation binds CALM1 group (CALM1, CALML4, CALM2, CALM3, 126001307 [CALM], 126013297 [CALM], 126013298 [CALM], 126031280 [CALM]).
CALM1 group activates CAMK2A group (CAMK2A, CAMK2D, CAMK2G, CAMK2B, CAMK4).
CAMK2A group activates CREB1 group (CREB1, ATF2, ATF4, CREB3, CREB3L2, CREB3L1, CREB3L4, CREB3L3, CREB5, ATF6B, 126006901 [ATF2]).
CREB1 group induces expression of PDYN, ARC and FOS.
Amfetamine (INN) activates TH.
Amfetamine (INN) activates CAMK2D group (CAMK2A, CAMK2D, CAMK2G, CAMK2B).
CAMK2D group activates SLC6A3.
DRD1 activates GNAS/126013337 [GNAS].
GNAS/126013337 [GNAS] activates ADCY5.
ADCY5 activates 3',5'-Cyclic AMP.
3',5'-Cyclic AMP activates PRKACB/PRKACA.
PRKACB/PRKACA activates GRIA1 group, GRIN1 group and CACNA1C/CACNA1D by phosphorylation.
PPP1R1B inhibits PPP1CA/PPP1CB/PPP1CC.
PPP1CA/PPP1CB/PPP1CC inhibits CREB1 group by dephosphorylation.
CALM1 group activates PPP3CC group (PPP3CC, PPP3CA, PPP3CB, PPP3R2, PPP3R1, 126028224 [PPP3C]).
CREB1 group induces expression of FOSB.
FOSB binds JUN, SIRT1 and HDAC2/HDAC1.
FOSB represses expression of FOS.
SIRT1 represses expression of FOS.
HDAC2/HDAC1 represses expression of FOS.

Genes
MAOA (125999202): amine oxidase [flavin-containing] A [K00274; EC 1.4.3.4]
MAOB (125999206): amine oxidase [flavin-containing] B [K00274; EC 1.4.3.4]
TH (126019057): tyrosine 3-monooxygenase [K00501; EC 1.14.16.2]
DDC (126014154): aromatic-L-amino-acid decarboxylase [K01593; EC 4.1.1.28, 4.1.1.105]
126001307: calmodulin-1-like [K02183]
CALM1 (126003621): calmodulin-1 [K02183]
126013297: calmodulin-like protein 3 [K02183]
126013298: calmodulin-4-like [K02183]
CALML4 (126015982): calmodulin-like protein 4 [K02183]
CALM2 (126023953): calmodulin-2 [K02183]
CALM3 (126028268): calmodulin-3 [K02183]
126031280: calmodulin-1-like [K02183]
PRKCA (126017297): protein kinase C alpha type [K02677; EC 2.7.11.13]
DRD1 (126012227): D(1A) dopamine receptor [K04144]
PRKACB (126005939): cAMP-dependent protein kinase catalytic subunit beta isoform X1 [K04345; EC 2.7.11.11]
PRKACA (126030328): cAMP-dependent protein kinase catalytic subunit alpha [K04345; EC 2.7.11.11]
PPP3CC (126003300): serine/threonine-protein phosphatase 2B catalytic subunit gamma isoform [K04348; EC 3.1.3.16]
PPP3CA (126027877): protein phosphatase 3 catalytic subunit alpha isoform X1 [K04348; EC 3.1.3.16]
126028224: protein phosphatase 3 catalytic subunit alpha-like [K04348; EC 3.1.3.16]
PPP3CB (126030882): serine/threonine-protein phosphatase 2B catalytic subunit beta isoform isoform X1 [K04348; EC 3.1.3.16]
ATF4 (126006324): cyclic AMP-dependent transcription factor ATF-4 [K04374]
FOS (126004042): protein c-Fos [K04379]
JUN (126010979): transcription factor Jun [K04448]
126006901: cyclic AMP-dependent transcription factor ATF-2 [K04450]
ATF2 (126009077): cyclic AMP-dependent transcription factor ATF-2 isoform X1 [K04450]
CAMK2A (126006428): calcium/calmodulin-dependent protein kinase type II subunit alpha isoform X1 [K04515; EC 2.7.11.17]
CAMK2D (126027880): calcium/calmodulin-dependent protein kinase type II subunit delta isoform X1 [K04515; EC 2.7.11.17]
CAMK2G (126030871): calcium/calmodulin-dependent protein kinase type II subunit gamma isoform X1 [K04515; EC 2.7.11.17]
CAMK2B (126031368): calcium/calmodulin-dependent protein kinase type II subunit beta isoform X1 [K04515; EC 2.7.11.17]
STX1A (126031257): syntaxin-1A [K04560]
GNAS (126013317): LOW QUALITY PROTEIN: guanine nucleotide-binding protein G(s) subunit alpha [K04632]
126013337: neuroendocrine secretory protein 55-like [K04632]
CACNA1C (126022196): voltage-dependent L-type calcium channel subunit alpha-1C [K04850]
CACNA1D (126013230): LOW QUALITY PROTEIN: voltage-dependent L-type calcium channel subunit alpha-1D [K04851]
SLC6A3 (126000782): sodium-dependent dopamine transporter isoform X1 [K05036]
GRIA1 (126012211): glutamate receptor 1 isoform X1 [K05197]
GRIA2 (126003411): glutamate receptor 2 isoform X1 [K05198]
GRIA3 (125999095): glutamate receptor 3 isoform X1 [K05199]
GRIA4 (126016029): glutamate receptor 4 isoform X1 [K05200]
GRIN1 (126020805): LOW QUALITY PROTEIN: glutamate receptor ionotropic, NMDA 1 [K05208]
GRIN2A (126001222): glutamate receptor ionotropic, NMDA 2A [K05209]
GRIN2B (126022424): glutamate receptor ionotropic, NMDA 2B [K05210]
GRIN2C (126003291): glutamate receptor ionotropic, NMDA 2C [K05211]
GRIN2D (126027310): glutamate receptor ionotropic, NMDA 2D [K05212]
GRIN3A (126003686): glutamate receptor ionotropic, NMDA 3A [K05213]
GRIN3B (126030820): glutamate receptor ionotropic, NMDA 3B [K05214]
CAMK4 (126001942): calcium/calmodulin-dependent protein kinase type IV [K05869; EC 2.7.11.17]
CREB1 (126008959): cyclic AMP-responsive element-binding protein 1 [K05870]
HDAC2 (126005879): histone deacetylase 2 [K06067; EC 3.5.1.98]
HDAC1 (126011107): histone deacetylase 1 isoform X1 [K06067; EC 3.5.1.98]
PPP3R2 (126012641): calcineurin subunit B type 2 [K06268]
PPP3R1 (126024674): calcineurin subunit B type 1 [K06268]
PPP1CA (126019027): serine/threonine-protein phosphatase PP1-alpha catalytic subunit [K06269; EC 3.1.3.16]
PPP1CB (126023861): LOW QUALITY PROTEIN: serine/threonine-protein phosphatase PP1-beta catalytic subunit [K06269; EC 3.1.3.16]
PPP1CC (126031078): serine/threonine-protein phosphatase PP1-gamma catalytic subunit [K06269; EC 3.1.3.16]
ADCY5 (126026247): adenylate cyclase type 5 [K08045; EC 4.6.1.1]
SLC18A2 (125994914): synaptic vesicular amine transporter [K08155]
FOSB (126028249): protein FosB [K09029]
CREB5 (126020515): cyclic AMP-responsive element-binding protein 5 [K09047]
CREB3 (126009210): LOW QUALITY PROTEIN: cyclic AMP-responsive element-binding protein 3 [K09048]
CREB3L2 (126012179): cyclic AMP-responsive element-binding protein 3-like protein 2 [K09048]
CREB3L1 (126017927): cyclic AMP-responsive element-binding protein 3-like protein 1 [K09048]
CREB3L4 (126020129): cyclic AMP-responsive element-binding protein 3-like protein 4 [K09048]
CREB3L3 (126029685): cyclic AMP-responsive element-binding protein 3-like protein 3 [K09048]
ATF6B (125996226): cyclic AMP-dependent transcription factor ATF-6 beta [K09049]
SIRT1 (125995006): NAD-dependent protein deacetylase sirtuin-1 [K11411; EC 2.3.1.286]
PPP1R1B (126019261): protein phosphatase 1 regulatory subunit 1B [K15494]
PDYN (126017434): proenkephalin-B [K15840]
ARC (126009462): activity-regulated cytoskeleton-associated protein [K15867]
PRKCB (126030861): protein kinase C beta type isoform X1 [K19662; EC 2.7.11.13]
PRKCG (126027978): protein kinase C gamma type [K19663; EC 2.7.11.13]
